Protein biosynthesis > organelle machinery > plastidial ribosome > large ribosomal subunit proteome > component psRPL1
Sequoiadendron giganteum, MapMan bin assignment (PLAZA 5.0)

Identifier: 17.7.2.1.1
Parent bin: Protein biosynthesis > organelle machinery > plastidial ribosome > large ribosomal subunit proteome

Genes assigned to this bin (1):
- SEGI_22662
